Organism: Candidatus Kinetoplastidibacterium stringomonadis TCC290E. Proteins placed by automatic annotation (unreviewed entries).

Sub-pathway: CDP-diacylglycerol from sn-glycerol 3-phosphate
Step 3 of 3: phosphatidate cytidylyltransferase (EC 2.7.7.41). Genes: CONE_0555 (M1LYW2)
  a 1,2-diacyl-sn-glycero-3-phosphate + CTP + H(+) = a CDP-1,2-diacyl-sn-glycerol + diphosphate [RHEA:16229]

Pathway: CDP-diacylglycerol biosynthesis (phospholipid metabolism) in Candidatus Kinetoplastidibacterium stringomonadis TCC290E.
